A KEGG organism pathway
Organism: Caldicellulosiruptor changbaiensis (Prokaryotes > Bacteria > other Bacillota > Caldicellulosiruptor)
Projected from a reference pathway through KEGG orthologs, so not all of it need apply to this organism.

Reactions
* Nitrogen => Ammonia. 16 ATP + Nitrogen + 8 Reduced ferredoxin + 8 H+ + 16 H2O <=> 16 Orthophosphate + 16 ADP + 8 Oxidized ferredoxin + 2 Ammonia + Hydrogen (R05185, EC 1.18.6.1). Catalysed by nitrogenase molybdenum-iron protein alpha chain: ELD05_13105; nitrogenase iron protein NifH: ELD05_13120; nitrogenase molybdenum-iron protein beta chain: ELD05_13100.
* Ammonia => L-Glutamine. ATP + L-Glutamate + Ammonia <=> ADP + Orthophosphate + L-Glutamine (R00253, EC 6.3.1.2). Catalysed by glutamine synthetase: glnA (ELD05_03020).
* Hydroxylamine => Ammonia. Ammonia + NAD+ + H2O <=> Hydroxylamine + NADH + H+ (R00143, EC 1.7.99.1). Catalysed by hydroxylamine reductase: ELD05_08230.

Name of this pathway: Nitrogen metabolism - Caldicellulosiruptor changbaiensis
KEGG pathway ccha00910
Class: Metabolism > Energy metabolism

The biological process of the nitrogen cycle is a complex interplay among different microorganisms catalyzing different reactions, where nitrogen is found in various oxidation states ranging from +5 in nitrate to -3 in ammonia. The core nitrogen cycle involves four reduction pathways and two oxidation pathways. Nitrogen fixation is the process of reducing atmospheric molecular nitrogen to ammonia, a biologically useful reduced form incorporated into amino acids and other vital compounds. The ability of fixing atmospheric nitrogen by the nitrogenase enzyme complex is present in restricted prokaryotes (diazotrophs). The other reduction pathways are assimilatory nitrate reduction and dissimilatory nitrate reduction both for conversion to ammonia, and denitrification. Denitrification is a respiration in which nitrate or nitrite is reduced as a terminal electron acceptor under low oxygen or anoxic conditions, producing gaseous nitrogen compounds (N2, NO and N2O) to the atmosphere. The two oxidation pathways are nitrification and anaerobic ammonium oxidation (anammox). Nitrification is the oxidation of ammonia (NH3) with oxygen into nitrite followed by the oxidation of nitrite into nitrate. The first step is performed by ammonia-oxidizing microorganisms (e.g., Nitrosomonas and Nitrosococcus) and the second step by nitrite-oxidizing microorganisms (e.g., Nitrobacter). Anammox is a biochemical process of oxidizing ammonium (NH4+) into dinitrogen gas (N2) using nitrite as an electron acceptor. It occurs in the anammoxosome, a membrane bound compartment inside the cytoplasm, of anammox bacteria (e.g., Planctomycetes).

Modules complete in this genome
* Nitrogen fixation, nitrogen => ammonia (M00175)
